Chromatin organisation > post-translational histone modification > histone methylation > JmjC-domain histone demethylase activities > histone demethylase (PKDM7)
Beta vulgaris subsp. vulgaris, MapMan bin assignment (MapMan store resource 534)

Identifier: 12.3.1.4.5
Parent bin: Chromatin organisation > post-translational histone modification > histone methylation > JmjC-domain histone demethylase activities

Genes assigned to this bin (2):
- bv4_097100_oxei
- bv5_121340_cuxq
